Glycolysis in Saccharomyces cerevisiae S288C
Subsystem of PanModel (Yeast-Species-GEMs, pan), a genome-scale metabolic model of Saccharomyces cerevisiae S288C. It holds 69 reactions and 44 genes.

1. 3-methyl-2-oxobutanoate decarboxylase, EC 4.1.1.-, 4.1.1.1, 4.1.1.43, 4.1.1.74
   3-methyl-2-oxobutanoate + H+ -> CO2 + isobutyraldehyde  (cytoplasm)
   Genes: THI3
   MetaNetX MNXR94922

2. aldehyde dehydrogenase (isobutyl alcohol, NAD), EC 1.1.1.-, 1.1.1.1, 1.1.1.284
   H+ + isobutyraldehyde + NADH -> isobutanol + NAD  (cytoplasm)
   Genes: ADH3 or SFA1
   MetaNetX MNXR95718

3. aldehyde dehydrogenase (isobutyl alcohol, NADP), EC 1.1.1.2
   H+ + isobutyraldehyde + NADPH -> isobutanol + NADP(+)  (cytoplasm)
   Genes: ADH7 or yHMPu5000035047_Barnettozyma_pratensis@Seq_382 or Candida_versatilis@Seq_1302
   MetaNetX MNXR95719

4. aldehyde dehydrogenase (acetaldehyde, NADP), EC 1.2.1.4
   acetaldehyde + H2O + NADP(+) -> acetate + 2 H+ + NADPH  (cytoplasm)
   Genes: ALD5
   KEGG R00711; MetaNetX MNXR95750

5. acetyl-CoA synthetase, EC 6.2.1.1
   acetate + ATP + CoA -> acetyl-CoA + AMP + diphosphate  (cytoplasm)
   Genes: ACS1
   KEGG R00235; MetaNetX MNXR95413

6. aldehyde dehydrogenase (indole-3-acetaldehyde, NADP), EC 1.2.1.4
   H2O + indol-3-ylacetaldehyde + NADP(+) -> 2 H+ + indole-3-acetate + NADPH  (cytoplasm)
   Genes: ALD5
   MetaNetX MNXR95746

7. 3-methyl-2-oxopentanoate decarboxylase, EC 4.1.1.-, 4.1.1.1, 4.1.1.43, 4.1.1.74
   (S)-3-methyl-2-oxopentanoate + H+ -> 2-methylbutanal + CO2  (cytoplasm)
   Genes: THI3
   KEGG R03894; MetaNetX MNXR94925

8. aldehyde dehydrogenase (2-methylbutanol, NAD), EC 1.1.1.-, 1.1.1.1, 1.1.1.284
   2-methylbutanal + H+ + NADH -> 2-methylbutanol + NAD  (cytoplasm)
   Genes: ADH3 or SFA1
   MetaNetX MNXR95716

9. aldehyde dehydrogenase (2-methylbutanol, NADP), EC 1.1.1.-, 1.1.1.2
   2-methylbutanal + H+ + NADPH -> 2-methylbutanol + NADP(+)  (cytoplasm)
   Genes: ADH7 or GCY1
   MetaNetX MNXR95717

10. 4-methyl-2-oxopentanoate decarboxylase, EC 4.1.1.-
   4-methyl-2-oxopentanoate + H+ -> 3-methylbutanal + CO2  (cytoplasm)
   Genes: THI3
   MetaNetX MNXR95033

11. aldehyde dehydrogenase (isoamyl alcohol, NAD), EC 1.1.1.-, 1.1.1.1, 1.1.1.284
   3-methylbutanal + H+ + NADH -> isoamylol + NAD  (cytoplasm)
   Genes: ADH3 or SFA1
   KEGG R05685; MetaNetX MNXR95720

12. aldehyde dehydrogenase (isoamyl alcohol, NADP), EC 1.1.1.2
   3-methylbutanal + H+ + NADPH -> isoamylol + NADP(+)  (cytoplasm)
   Genes: ADH7
   KEGG R05686; MetaNetX MNXR95721

13. acetyl-CoA synthetase nuclear, EC 6.2.1.1
   acetate + ATP + CoA -> acetyl-CoA + AMP + diphosphate  (nucleus)
   Genes: ACS1
   KEGG R00235; MetaNetX MNXR95413

14. mitochondrial alcohol dehydrogenase, EC 1.1.1.1
   acetaldehyde + H+ + NADH -> ethanol + NAD  (mitochondrion)
   Genes: ADH4 or ADH3
   KEGG R00754; MetaNetX MNXR95725

15. aldehyde dehydrogenase (2-methylbutanol, NAD), EC 1.1.1.1
   2-methylbutanal + H+ + NADH -> 2-methylbutanol + NAD  (mitochondrion)
   Genes: ADH4 or ADH3
   MetaNetX MNXR95716

16. aldehyde dehydrogenase (2-phenylethanol, NAD), EC 1.1.1.-, 1.1.1.1, 1.1.1.284
   H+ + NADH + phenylacetaldehyde -> 2-phenylethanol + NAD  (cytoplasm)
   Genes: ADH3 or SFA1
   KEGG R02611; MetaNetX MNXR95722

17. aldehyde dehydrogenase (2-phenylethanol, NAD), EC 1.1.1.1
   H+ + NADH + phenylacetaldehyde -> 2-phenylethanol + NAD  (mitochondrion)
   Genes: ADH4 or ADH3
   KEGG R02611; MetaNetX MNXR95722

18. aldehyde dehydrogenase (2-phenylethanol, NADP), EC 1.1.1.2
   H+ + NADPH + phenylacetaldehyde -> 2-phenylethanol + NADP(+)  (cytoplasm)
   Genes: ADH7
   MetaNetX MNXR95723

19. aldehyde dehydrogenase (3-aminopropanal, NAD), EC 1.2.1.3
   3-aminopropanal + H2O + NAD -> beta-alanine + 2 H+ + NADH  (cytoplasm)
   Genes: HFD1 or ALD2 or Schizosaccharomyces_pombe@Seq_1059
   MetaNetX MNXR95748

20. aldehyde dehydrogenase (acetylaldehyde, NAD), EC 1.2.1.5
   acetaldehyde + H2O + NAD -> acetate + 2 H+ + NADH  (mitochondrion)
   Genes: ALD5
   KEGG R00710; MetaNetX MNXR95749

21. acetyl-CoA synthetase, EC 6.2.1.1
   acetate + ATP + CoA -> acetyl-CoA + AMP + diphosphate  (mitochondrion)
   Genes: ACS1
   KEGG R00235; MetaNetX MNXR95413

22. aldehyde dehydrogenase (acetylaldehyde, NADP), EC 1.2.1.5
   acetaldehyde + H2O + NADP(+) -> acetate + 2 H+ + NADPH  (mitochondrion)
   Genes: ALD5
   KEGG R00711; MetaNetX MNXR95750

23. aldehyde dehydrogenase (indole-3-acetaldehyde, NAD), EC 1.2.1.5
   H2O + indol-3-ylacetaldehyde + NAD -> 2 H+ + indole-3-acetate + NADH  (mitochondrion)
   Genes: ALD5
   KEGG R02678; MetaNetX MNXR95744

24. aldehyde dehydrogenase (indole-3-acetaldehyde, NADP), EC 1.2.1.5
   H2O + indol-3-ylacetaldehyde + NADP(+) -> 2 H+ + indole-3-acetate + NADPH  (mitochondrion)
   Genes: ALD5
   MetaNetX MNXR95746

25. aldehyde dehydrogenase (isoamyl alcohol, NAD), EC 1.1.1.1
   3-methylbutanal + H+ + NADH -> isoamylol + NAD  (mitochondrion)
   Genes: ADH4 or ADH3
   KEGG R05685; MetaNetX MNXR95720

26. aldehyde dehydrogenase (isobutyl alcohol, NAD), EC 1.1.1.1
   H+ + isobutyraldehyde + NADH -> isobutanol + NAD  (mitochondrion)
   Genes: ADH4 or ADH3
   MetaNetX MNXR95718

27. aldehyde dehydrogenase (phenylacetaldehyde, NAD), EC 1.2.1.3
   H2O + NAD + phenylacetaldehyde -> 2 H+ + NADH + phenylacetic acid  (cytoplasm)
   Genes: ALD2 or yHMPu5000035268_Wickerhamomyces_hampshirensis@Seq_4803 or Stagonospora_nodorum@Seq_5750 or yHMPu5000034952_Citeromyces_siamensis@Seq_7735
   KEGG R02536; MetaNetX MNXR95743

28. aldehyde dehydrogenase (tryptophol, NAD), EC 1.1.1.1
   H+ + indol-3-ylacetaldehyde + NADH -> NAD + tryptophol  (mitochondrion)
   Genes: ADH4 or ADH3
   KEGG R02679; MetaNetX MNXR95724

29. Aminobutyraldehyde dehydrogenase, EC 1.2.1.5
   4-aminobutanal + H2O + NAD -> gamma-aminobutyrate + 2 H+ + NADH  (mitochondrion)
   Genes: ALD5
   KEGG R02549; MetaNetX MNXR95191

30. D-fructose 1-phosphate D-glyceraldehyde-3-phosphate-lyase, EC 4.1.2.13
   D-fructose 1-phosphate <-> D-glyceraldehyde + dihydroxyacetone phosphate  (cytoplasm)
   Genes: FBA1
   KEGG R02568; MetaNetX MNXR99460

31. fructose-bisphosphate aldolase, EC 4.1.2.13
   D-fructose 1,6-bisphosphate <-> dihydroxyacetone phosphate + glyceraldehyde 3-phosphate  (cytoplasm)
   Genes: FBA1
   MetaNetX MNXR124532

32. sedoheptulose 1,7-bisphosphate D-glyceraldehyde-3-phosphate-lyase, EC 4.1.2.13
   sedoheptulose 1,7-bisphosphate <-> D-erythrose 4-phosphate + dihydroxyacetone phosphate  (cytoplasm)
   Genes: FBA1
   KEGG R01829; MetaNetX MNXR99461

33. triose-phosphate isomerase, EC 5.3.1.1
   dihydroxyacetone phosphate <-> glyceraldehyde 3-phosphate  (cytoplasm)
   Genes: TPI1
   MetaNetX MNXR104918

34. glyceraldehyde-3-phosphate dehydrogenase, EC 1.2.1.12
   glyceraldehyde 3-phosphate + NAD + phosphate <-> 1,3-bisphospho-D-glycerate + H+ + NADH  (cytoplasm)
   Genes: TDH2
   MetaNetX MNXR100040

35. diphosphoglyceromutase, EC 5.4.2.11
   1,3-bisphospho-D-glycerate <-> 2,3-bisphospho-D-glyceric acid + H+  (cytoplasm)
   Genes: GPM1
   KEGG R01662; MetaNetX MNXR107112

36. phosphoglycerate kinase, EC 2.7.2.3
   1,3-bisphospho-D-glycerate + ADP <-> 3-phosphonato-D-glycerate(3-) + ATP  (cytoplasm)
   Genes: PGK1
   KEGG R01512; MetaNetX MNXR102538

37. phosphoglycerate mutase, EC 5.4.2.11
   3-phosphonato-D-glycerate(3-) <-> 2-phospho-D-glyceric acid  (cytoplasm)
   Genes: YOR283W or GPM1
   KEGG R01518; MetaNetX MNXR102547

38. enolase, EC 4.2.1.11
   2-phospho-D-glyceric acid <-> H2O + phosphoenolpyruvate  (cytoplasm)
   Genes: ERR2
   KEGG R00658; MetaNetX MNXR97932

39. pyruvate kinase, EC 2.7.1.40
   ADP + H+ + phosphoenolpyruvate -> ATP + pyruvate  (cytoplasm)
   Genes: PYK2
   KEGG R00200; MetaNetX MNXR103371

40. pyruvate decarboxylase, EC 4.1.1.-, 4.1.1.1, 4.1.1.43, 4.1.1.74
   H+ + pyruvate -> acetaldehyde + CO2  (cytoplasm)
   Genes: THI3
   KEGG R00224; MetaNetX MNXR103379

41. acetaldehyde condensation, EC 4.1.1.-, 4.1.1.1, 4.1.1.43, 4.1.1.74
   2 acetaldehyde -> (R)-acetoin  (cytoplasm)
   Genes: THI3
   MetaNetX MNXR95211

42. pyruvate decarboxylase (acetoin-forming), EC 4.1.1.-, 4.1.1.1, 4.1.1.43, 4.1.1.74
   acetaldehyde + H+ + pyruvate -> (R)-acetoin + CO2  (cytoplasm)
   Genes: THI3
   MetaNetX MNXR103380

43. alcohol dehydrogenase, (acetaldehyde to ethanol), EC 1.1.1.1
   acetaldehyde + H+ + NADH -> ethanol + NAD  (cytoplasm)
   Genes: ADH3
   KEGG R00754; MetaNetX MNXR95725

44. alcohol dehydrogenase (ethanol to acetaldehyde), EC 1.1.1.1
   ethanol + NAD -> acetaldehyde + H+ + NADH  (cytoplasm)
   Genes: ADH3
   KEGG R00754; MetaNetX MNXR95725

45. acetaldehyde dehydrogenase, EC 1.2.1.3
   acetaldehyde + H2O + NAD -> acetate + H+ + NADH  (cytoplasm)
   Genes: HFD1 or ALD2 or ALD5
   KEGG R00711; MetaNetX MNXR95750

46. glycine cleavage system, EC 1.4.4.2, 1.8.1.4, 2.1.2.10
   L-glycine + NAD + THF -> 5,10-methylenetetrahydrofolate + ammonium + CO2 + NADH  (mitochondrion)
   Genes: GCV3 and GCV1 and LPD1 and GCV2

47. hexokinase (D-fructose:ATP), EC 2.7.1.1
   ATP + D-fructose -> ADP + D-fructose 6-phosphate + H+  (cytoplasm)
   Genes: NGK1 or HXK2
   KEGG R00760; MetaNetX MNXR106668

48. glucose-6-phosphate isomerase, EC 5.3.1.9
   D-glucose 6-phosphate <-> D-fructose 6-phosphate  (cytoplasm)
   Genes: PGI1
   KEGG R00771; MetaNetX MNXR106678

49. phosphofructokinase, EC 2.7.1.11
   ATP + D-fructose 6-phosphate -> ADP + D-fructose 1,6-bisphosphate + H+  (cytoplasm)
   Genes: PFK1
   KEGG R00756; MetaNetX MNXR106666

50. fructose-bisphosphatase, EC 3.1.3.11
   D-fructose 1,6-bisphosphate + H2O -> D-fructose 6-phosphate + phosphate  (cytoplasm)
   Genes: FBP1
   KEGG R00762; MetaNetX MNXR106670

51. hexokinase (D-glucose:ATP), EC 2.7.1.1, 2.7.1.2
   ATP + D-glucose -> ADP + D-glucose 6-phosphate + H+  (cytoplasm)
   Genes: NGK1 or EMI2 or HXK2
   KEGG R00299; MetaNetX MNXR100612

52. phosphoglucomutase, EC 5.4.2.2
   D-glucose 6-phosphate <-> D-glucose 1-phosphate  (cytoplasm)
   Genes: PGM1
   KEGG R08639; MetaNetX MNXR102548

53. hexokinase (D-mannose:ATP), EC 2.7.1.1
   ATP + D-mannose -> ADP + D-mannose 6-phosphate + H+  (cytoplasm)
   Genes: NGK1 or HXK2
   KEGG R01326; MetaNetX MNXR95795

54. indole-3-pyruvate decarboxylase, EC 4.1.1.-, 4.1.1.1, 4.1.1.43, 4.1.1.74
   H+ + indole-3-pyruvate -> CO2 + indol-3-ylacetaldehyde  (cytoplasm)
   Genes: THI3
   KEGG R01974; MetaNetX MNXR100837

55. aldehyde dehydrogenase (tryptophol, NAD), EC 1.1.1.-, 1.1.1.1, 1.1.1.284
   H+ + indol-3-ylacetaldehyde + NADH -> NAD + tryptophol  (cytoplasm)
   Genes: ADH3 or SFA1
   KEGG R02679; MetaNetX MNXR95724

56. phosphoenolpyruvate carboxykinase, EC 4.1.1.49
   ATP + oxaloacetate -> ADP + CO2 + phosphoenolpyruvate  (cytoplasm)
   Genes: PCK1
   KEGG R00341; MetaNetX MNXR103099

57. phosphopentomutase, EC 5.4.2.2, 5.4.2.7
   alpha-D-ribose 1-phosphate(2-) <-> ribose-5-phosphate  (cytoplasm)
   Genes: PGM1 or PRM15
   MetaNetX MNXR103115

58. pyruvate dehydrogenase, EC 1.2.4.1, 1.8.1.4, 2.3.1.12
   CoA + NAD + pyruvate -> acetyl-CoA + CO2 + NADH  (mitochondrion)
   Genes: PDB1 and PDA1 and LPD1 and PDX1 and LAT1
   KEGG R00209; MetaNetX MNXR102425

59. tetrahydrofolate aminomethyltransferase, EC 1.4.4.2, 1.8.1.4, 2.1.2.10
   5,10-methenyl-THF + H2O -> 5-formyltetrahydrofolic acid + H+  (mitochondrion)
   Genes: GCV3 and GCV1 and LPD1 and GCV2
   MetaNetX MNXR99614

60. glycine-cleavage complex (lipoamide), EC 1.4.4.2, 1.8.1.4, 2.1.2.10
   H+ + L-glycine + lipoamide -> CO2 + S(8)-aminomethyldihydrolipoamide  (mitochondrion)
   Genes: GCV3 and GCV1 and LPD1 and GCV2
   MetaNetX MNXR100065

61. glycine-cleavage system (lipoamide), EC 1.4.4.2, 1.8.1.4, 2.1.2.10
   S(8)-aminomethyldihydrolipoamide + THF -> 5,10-methylenetetrahydrofolate + ammonium + dihydrolipoamide  (mitochondrion)
   Genes: GCV3 and GCV1 and LPD1 and GCV2

62. glycine-cleavage complex (lipoamide), EC 1.2.4.2, 1.4.4.2, 1.8.1.4, 2.1.2.10, 2.3.1.61
   dihydrolipoamide + NAD -> H+ + lipoamide + NADH  (mitochondrion)
   Genes: (GCV3 and GCV1 and LPD1 and GCV2) or (KGD2 and LPD1 and KGD1)
   KEGG R01698; MetaNetX MNXR100066

63. oxoglutarate dehydrogenase (lipoamide), EC 1.2.4.2, 1.8.1.4, 2.3.1.61
   2-oxoglutarate + H+ + lipoamide -> CO2 + S(8)-succinyldihydrolipoamide  (mitochondrion)
   Genes: KGD2 and LPD1 and KGD1
   MetaNetX MNXR95657

64. oxoglutarate dehydrogenase (dihydrolipoamide S-succinyltransferase), EC 1.2.4.2, 1.8.1.4, 2.3.1.61
   CoA + S(8)-succinyldihydrolipoamide -> dihydrolipoamide + succinyl-CoA  (mitochondrion)
   Genes: KGD2 and LPD1 and KGD1
   MetaNetX MNXR95656

65. glycine-cleavage complex (lipoylprotein), EC 1.4.4.2, 1.8.1.4, 2.1.2.10
   H+ + L-glycine + lipoylprotein -> CO2 + S(8)-aminomethyldihydrolipoylprotein  (mitochondrion)
   Genes: GCV3 and GCV1 and LPD1 and GCV2
   KEGG R03425; MetaNetX MNXR100067

66. glycine-cleavage complex (lipoylprotein), EC 1.4.4.2, 1.8.1.4, 2.1.2.10
   S(8)-aminomethyldihydrolipoylprotein + THF -> 5,10-methylenetetrahydrofolate + ammonium + dihydrolipoylprotein  (mitochondrion)
   Genes: GCV3 and GCV1 and LPD1 and GCV2

67. glycine-cleavage complex (lipoylprotein), EC 1.4.4.2, 1.8.1.4, 2.1.2.10
   dihydrolipoylprotein + NAD -> H+ + lipoylprotein + NADH  (mitochondrion)
   Genes: GCV3 and GCV1 and LPD1 and GCV2
   KEGG R03815; MetaNetX MNXR100069

68. phosphofructokinase (s7p), EC 2.7.1.11
   ATP + sedoheptulose 7-phosphate -> ADP + H+ + sedoheptulose 1,7-bisphosphate  (cytoplasm)
   Genes: PFK1
   KEGG R01843; MetaNetX MNXR102510

69. sedoheptulose bisphosphatase, EC 3.1.3.37
   sedoheptulose 1,7-bisphosphate -> phosphate + sedoheptulose 7-phosphate  (cytoplasm)
   Genes: SHB17
   KEGG R01845; MetaNetX MNXR104279